Mucin type O-glycan biosynthesis - Dalotia coriaria (greenhouse rove beetle)
KEGG pathway dcor00512
Organism: Dalotia coriaria (greenhouse rove beetle) (Eukaryotes > Animals > Insects > Coleoptera)
Derived from the reference map by orthology, which does not show that the pathway is active here.
Only part of this genome's gene assignments is listed here.
Class: Metabolism > Glycan biosynthesis and metabolism

O-glycans are a class of glycans that modify serine or threonine residues of proteins. Biosynthesis of O-glycans starts from the transfer of N-acetylgalactosamine (GalNAc) to serine or threonine. The first GalNAc may be extended with sugars including galactose, N-acetylglucosamine, fucose, or sialic acid, but not mannose, glucose, or xylose. Depending on the sugars added, there are four common O-glycan core structures, cores 1 through 4, and an additional four, cores 5 though 8. Mucins are highly O-glycosylated glycoproteins ubiquitous in mucous secretions on cell surfaces and in body fluids. Mucin O-glycans can be branched, and many sugars or groups of sugars are antigenic. Important modifications of mucin O-glycans include O-acetylation of sialic acid and O-sulfation of galactose and N-acetylglucosamine.

## Reactions
  [Protein]-L-serine + UDP-N-acetyl-D-galactosamine => Tn antigen. UDP-N-acetyl-D-galactosamine + [Protein]-L-serine <=> UDP + Tn antigen (R05907, EC 2.4.1.41). Catalysed by polypeptide N-acetylgalactosaminyltransferase: 135791262, Pgant2 (135792321), Pgant9 (135794546).
